Tyrosine metabolism in Oceanicaulis alexandrii DSM 11625
Subsystem of EMBL GEMs Oceanicaulis alexandrii DSM 11625, a genome-scale metabolic model of Oceanicaulis alexandrii DSM 11625. It holds 5 reactions and 3 genes.
The model file names no subsystems; reactions are grouped by the subsystem or pathway that their identifiers have in BiGG, VMH, KEGG or MetaCyc, so a group may be only a fragment of its pathway.

1. 4 Hydroxyphenylpyruvateoxygen oxidoreductase, EC 1.13.11.27
   3-(4-Hydroxyphenyl)pyruvate + O2 -> CO2 + Homogentisate  (cytosol)
   Genes: WP_022700014.1

2. Homogentisateoxygen 1 2 oxidoreductase  decyclizing, EC 1.13.11.5
   O2 + Homogentisate -> H+ + 4 Maleylacetoacetate  (cytosol)

3. Maleylacetoacetate isomerase, EC 5.2.1.2
   4 Maleylacetoacetate -> 4 Fumarylacetoacetate  (cytosol)
   Genes: WP_022700015.1

4. Fumarylacetoacetase, EC 3.7.1.2
   H2O + 4 Fumarylacetoacetate -> Acetoacetate + Fumarate + H+  (cytosol)

5. 2-hydroxyhepta-2,4-diene-1,7-dioate isomerase
   2-Hydroxyhepta-2-4-dienedioate <-> 2-Oxohept-3-ene-1,7-dioate  (cytosol)
   Genes: WP_022699483.1